Pathway: Fructose and mannose metabolism - Thermaerobacter marianensis
KEGG pathway tmr00051
Organism: Thermaerobacter marianensis (Prokaryotes > Bacteria > Clostridia > Thermaerobacter)
Projected from a reference pathway through KEGG orthologs, so not all of it need apply to this organism.
Class: Metabolism > Carbohydrate metabolism

GDP-Man biosynthesis, Fru-6P => GDP-Man (module M01000, complete in this genome)
1. D-Fructose 6-phosphate <=> D-Mannose 6-phosphate. D-Mannose 6-phosphate <=> D-Fructose 6-phosphate (R00772, EC 5.3.1.8). Catalysed by glucose/mannose-6-phosphate isomerase: Tmar_0444.
2. D-Mannose 6-phosphate <=> D-Mannose 1-phosphate (R01818, EC 5.4.2.8). Catalysed by phosphomannomutase / phosphoglucomutase: Tmar_1881.
3. D-Mannose 1-phosphate => GDP-mannose. GTP + D-Mannose 1-phosphate <=> Diphosphate + GDP-mannose (R00885, EC 2.7.7.13). Catalysed by mannose-1-phosphate guanylyltransferase: Tmar_1884; mannose-1-phosphate guanylyltransferase: Tmar_0674.

Further reactions
* D-Fructose 6-phosphate => D-Fructose 1,6-bisphosphate. ATP + D-Fructose 6-phosphate <=> ADP + D-Fructose 1,6-bisphosphate (R00756, EC 2.7.1.11). Catalysed by 6-phosphofructokinase 1: Tmar_0380.
* D-Fructose 1,6-bisphosphate => D-Fructose 6-phosphate. D-Fructose 1,6-bisphosphate + H2O <=> D-Fructose 6-phosphate + Orthophosphate (R00762, EC 3.1.3.11). Catalysed by fructose 1,6-bisphosphate aldolase/phosphatase: fructose-bisphosphate aldolase (Tmar_0889); fructose-1,6-bisphosphatase II: Tmar_0464.
* D-Fructose 1,6-bisphosphate <=> D-Glyceraldehyde 3-phosphate. D-Fructose 1,6-bisphosphate <=> Glycerone phosphate + D-Glyceraldehyde 3-phosphate (R01068, EC 4.1.2.13). Catalysed by fructose 1,6-bisphosphate aldolase/phosphatase: fructose-bisphosphate aldolase; fructose-bisphosphate aldolase, class II: Tmar_0463.
* D-Glyceraldehyde 3-phosphate <=> Glycerone phosphate (R01015, EC 5.3.1.1). Catalysed by triosephosphate isomerase (TIM): Tmar_2241.
* D-Fructose 1-phosphate <=> Glycerone phosphate + D-Glyceraldehyde (R02568, EC 4.1.2.13). Catalysed by fructose 1,6-bisphosphate aldolase/phosphatase: fructose-bisphosphate aldolase; fructose-bisphosphate aldolase, class II: Tmar_0463.
* D-Sorbitol <=> D-Fructose. D-Sorbitol + NAD+ <=> D-Fructose + NADH + H+ (R00875, EC 1.1.1.14). Catalysed by L-iditol 2-dehydrogenase: Tmar_0397, Tmar_0398.
* D-Allose 6-phosphate <=> D-Allulose 6-phosphate (R09030, EC 5.3.1.6). Catalysed by ribose 5-phosphate isomerase B: Tmar_0158.

Modules complete in this genome
* GDP-Man biosynthesis, Fru-6P => GDP-Man (M01000)
